IMP biosynthesis via de novo pathway in Gelidibacter maritimus

Class: Purine metabolism. Proteins placed by automatic annotation (unreviewed entries).

Sub-pathway: IMP from 5-formamido-1-(5-phospho-D-ribosyl)imidazole-4-carboxamide
Step 1 of 1: IMP cyclohydrolase (EC 3.5.4.10); phosphoribosylaminoimidazolecarboxamide formyltransferase (EC 2.1.2.3). Genes: purH (H3Z82_11165, A0A7W2M600)
  IMP + H2O = 5-formamido-1-(5-phospho-D-ribosyl)imidazole-4-carboxamide [RHEA:18445]
  (6R)-10-formyltetrahydrofolate + 5-amino-1-(5-phospho-beta-D-ribosyl)imidazole-4-carboxamide = 5-formamido-1-(5-phospho-D-ribosyl)imidazole-4-carboxamide + (6S)-5,6,7,8-tetrahydrofolate [RHEA:22192]

Sub-pathway: N(1)-(5-phospho-D-ribosyl)glycinamide from 5-phospho-alpha-D-ribose 1-diphosphate
Step 2 of 2: phosphoribosylamine--glycine ligase (EC 6.3.4.13). Genes: purD (H3Z82_04170, A0A7W2R2L4)
  5-phospho-beta-D-ribosylamine + glycine + ATP = N(1)-(5-phospho-beta-D-ribosyl)glycinamide + ADP + phosphate + H(+) [RHEA:17453]

Sub-pathway: N(2)-formyl-N(1)-(5-phospho-D-ribosyl)glycinamide from N(1)-(5-phospho-D-ribosyl)glycinamide (10-formyl THF route)
Step 1 of 1: phosphoribosylglycinamide formyltransferase 1 (EC 2.1.2.2). Genes: purN (H3Z82_03625, A0A7W2R3A8)
  N(1)-(5-phospho-beta-D-ribosyl)glycinamide + (6R)-10-formyltetrahydrofolate = N(2)-formyl-N(1)-(5-phospho-beta-D-ribosyl)glycinamide + (6S)-5,6,7,8-tetrahydrofolate + H(+) [RHEA:15053]

Sub-pathway: 5-amino-1-(5-phospho-D-ribosyl)imidazole from N(2)-formyl-N(1)-(5-phospho-D-ribosyl)glycinamide
Step 1 of 2: phosphoribosylformylglycinamidine synthase (EC 6.3.5.3). Genes: purL (H3Z82_00815, A0A7W2M245)
  N(2)-formyl-N(1)-(5-phospho-beta-D-ribosyl)glycinamide + L-glutamine + ATP + H2O = 2-formamido-N(1)-(5-O-phospho-beta-D-ribosyl)acetamidine + L-glutamate + ADP + phosphate + H(+) [RHEA:17129]
Step 2 of 2: phosphoribosylformylglycinamidine cyclo-ligase (EC 6.3.3.1). Genes: H3Z82_09575 (A0A7W2M5F8)
  2-formamido-N(1)-(5-O-phospho-beta-D-ribosyl)acetamidine + ATP = 5-amino-1-(5-phospho-beta-D-ribosyl)imidazole + ADP + phosphate + H(+) [RHEA:23032]

Sub-pathway: 5-amino-1-(5-phospho-D-ribosyl)imidazole-4-carboxylate from 5-amino-1-(5-phospho-D-ribosyl)imidazole (N5-CAIR route)
Step 1 of 2: 5-(carboxyamino)imidazole ribonucleotide synthase (EC 6.3.4.18). Genes: purK (H3Z82_17610, A0A7W2M8B3)
  5-amino-1-(5-phospho-beta-D-ribosyl)imidazole + hydrogencarbonate + ATP = 5-carboxyamino-1-(5-phospho-D-ribosyl)imidazole + ADP + phosphate + 2 H(+) [RHEA:19317]
Step 2 of 2: 5-(carboxyamino)imidazole ribonucleotide mutase (EC 5.4.99.18). Genes: purE (H3Z82_17605, A0A7W2R551)
  5-carboxyamino-1-(5-phospho-D-ribosyl)imidazole + H(+) = 5-amino-1-(5-phospho-D-ribosyl)imidazole-4-carboxylate [RHEA:13193]

Sub-pathway: 5-amino-1-(5-phospho-D-ribosyl)imidazole-4-carboxamide from 5-amino-1-(5-phospho-D-ribosyl)imidazole-4-carboxylate
Step 1 of 2: phosphoribosylaminoimidazolesuccinocarboxamide synthase (EC 6.3.2.6). Genes: purC (H3Z82_07240, A0A7W2R357)
  5-amino-1-(5-phospho-D-ribosyl)imidazole-4-carboxylate + L-aspartate + ATP = (2S)-2-[5-amino-1-(5-phospho-beta-D-ribosyl)imidazole-4-carboxamido]succinate + ADP + phosphate + 2 H(+) [RHEA:22628]
Step 2 of 2: adenylosuccinate lyase (EC 4.3.2.2). Genes: purB (H3Z82_01015, A0A7W2R1Z1)
  (2S)-2-[5-amino-1-(5-phospho-beta-D-ribosyl)imidazole-4-carboxamido]succinate = 5-amino-1-(5-phospho-beta-D-ribosyl)imidazole-4-carboxamide + fumarate [RHEA:23920]
  N(6)-(1,2-dicarboxyethyl)-AMP = fumarate + AMP [RHEA:16853]
